Carbohydrate metabolism > galactose metabolism
Vanilla planifolia, MapMan bin assignment (PLAZA 5.0)

Identifier: 3.7
Parent bin: Carbohydrate metabolism
Child terms with annotated genes: Carbohydrate metabolism > galactose metabolism > D-galactokinase (1)

Carbohydrate metabolism > galactose metabolism > D-galactokinase (1):
- HPP92_001226
